Malonyl-CoA biosynthesis in Tibeticola sediminis

Class: Lipid metabolism. Proteins placed by automatic annotation (unreviewed entries).

Sub-pathway: malonyl-CoA from acetyl-CoA
Step 1 of 1: biotin carboxylase (EC 6.3.4.14). Genes: EDC62_1559 (A0A3N4UA95)
  N(6)-biotinyl-L-lysyl-[protein] + hydrogencarbonate + ATP = N(6)-carboxybiotinyl-L-lysyl-[protein] + ADP + phosphate + H(+) [RHEA:13501]
Step 1 of 1: acetyl-CoA carboxytransferase (EC 2.1.3.15). Genes: accD (EDC62_2394, A0A3N4U1A5), accA (EDC62_0364, A0A3N4UPW0)
  N(6)-carboxybiotinyl-L-lysyl-[protein] + acetyl-CoA = N(6)-biotinyl-L-lysyl-[protein] + malonyl-CoA [RHEA:54728]
